Organism: arsenite-oxidising bacterium NT-25, genome GCA_902502875.2 (Alphaproteobacteria); 1 of 27 orthologous groups of one pathway present.

- PilF, Type IV pilus assembly pilotin PilF, contains TPR repeats (COG3063): RNT25_03104 (CAD6616373.1, 294 aa)
Not found in this genome: EpsS (COG6003), FimT (COG4970), GspC (COG3031), GspD (COG1450), GspE (COG2804), GspF (COG1459), GspL (COG4972), GspM (COG3166), GspN (COG6001), GspO (COG1989), GspO (COG2165), GspS (COG6002), ComE (COG4796), PulJ (COG4795), PilO (COG3167), FimV (COG3170), PilA (COG4969), PilE (COG4968), PilJ (COG6004), PilT (COG2805), PilV (COG4967), PilW (COG4966), PilX (COG4726), PilY1 (COG3419), PilX2 (COG6006), PilY2 (COG6005)

Pathway or system: Type II secretion/Type IV pili.
